Organism: Pigmentiphaga H8, genome GCF_003854895.1 (Betaproteobacteria); 9 of 11 orthologous groups of one pathway present.

- Gdh, Glucose 1-dehydrogenase (COG1063; EC 1.1.1.47): EGT29_RS00465 (WP_124687180.1, 370 aa), EGT29_RS08520 (WP_124688614.1, 366 aa), EGT29_RS16595 (WP_124690021.1, 389 aa), EGT29_RS20725 (WP_124690750.1, 400 aa), EGT29_RS21860 (WP_124690963.1, 380 aa), EGT29_RS27150 (WP_124691923.1, 399 aa), EGT29_RS27740 (WP_238160235.1, 369 aa)
  (1) D-glucose + NADP(+) = D-glucono-1,5-lactone + NADPH + H(+). (2) D-glucose + NAD(+) = D-glucono-1,5-lactone + NADH + H(+)
- Gld, Glucose 1-dehydrogenase (COG2303; EC 1.1.5.9): EGT29_RS03170 (WP_124687656.1, 559 aa), EGT29_RS10205 (WP_124688921.1, 546 aa), EGT29_RS10250 (WP_161567765.1, 563 aa), EGT29_RS19085 (WP_124690456.1, 561 aa), EGT29_RS25850 (WP_124691685.1, 555 aa)
  a quinone + D-glucose = D-glucono-1,5-lactone + a quinol
- Gnl, Gluconolactonase (COG3386; EC 3.1.1.17): EGT29_RS01575 (WP_124687381.1, 292 aa), EGT29_RS08935 (WP_161567750.1, 286 aa), EGT29_RS13090 (WP_124689413.1, 313 aa), EGT29_RS18000 (WP_124690261.1, 339 aa), EGT29_RS18745 (WP_124690398.1, 312 aa), EGT29_RS24255 (WP_124691393.1, 345 aa), EGT29_RS24560 (WP_124691452.1, 315 aa), EGT29_RS26795 (WP_124691860.1, 306 aa), EGT29_RS27690 (WP_124692021.1, 328 aa)
  D-glucono-1,5-lactone + H2O = D-gluconate + H(+)
- GntK, Gluconate kinase (COG3265; EC 2.7.1.12): EGT29_RS05785 (WP_124688125.1, 168 aa)
  D-gluconate + ATP = 6-phospho-D-gluconate + ADP + H(+)
- Gad, Gluconate dehydratase (COG4948; EC 4.2.1.39): EGT29_RS00575 (WP_124692157.1, 388 aa), EGT29_RS03290 (WP_124687679.1, 376 aa), EGT29_RS03825 (WP_124687772.1, 374 aa), EGT29_RS05150 (WP_202865590.1, 385 aa), EGT29_RS05740 (WP_124688117.1, 389 aa), EGT29_RS08080 (WP_124688535.1, 370 aa), EGT29_RS08405 (WP_161567746.1, 371 aa), EGT29_RS09385 (WP_124688773.1, 449 aa), EGT29_RS12750 (WP_124689349.1, 386 aa), EGT29_RS18485 (WP_124690354.1, 389 aa), EGT29_RS20900 (WP_124690781.1, 368 aa), EGT29_RS20935 (WP_124690788.1, 386 aa), EGT29_RS23260 (WP_161567928.1, 356 aa), EGT29_RS24510 (WP_124691442.1, 370 aa), EGT29_RS26810 (WP_124691863.1, 390 aa)
  D-gluconate = 2-dehydro-3-deoxy-D-gluconate + H2O
- CutA, Glyceraldehyde dehydrogenase large chain (COG1529; EC 1.2.99.8): EGT29_RS00190 (WP_124687129.1, 740 aa), EGT29_RS01420 (WP_124687354.1, 770 aa), EGT29_RS01785 (WP_124687420.1, 713 aa), EGT29_RS02205 (WP_124687495.1, 785 aa), EGT29_RS02460 (WP_202865581.1, 767 aa), EGT29_RS02785 (WP_124687597.1, 791 aa), EGT29_RS04630 (WP_124692218.1, 928 aa), EGT29_RS10135 (WP_124688908.1, 763 aa), EGT29_RS11480 (WP_124689118.1, 790 aa), EGT29_RS12340 (WP_238160383.1, 786 aa), EGT29_RS13165 (WP_124689427.1, 726 aa), EGT29_RS14630 (WP_124689677.1, 1003 aa), EGT29_RS16740 (WP_124690045.1, 748 aa), EGT29_RS22505 (WP_124691075.1, 803 aa), EGT29_RS28055 (WP_124692089.1, 793 aa), EGT29_RS28675 (WP_238160247.1, 757 aa), EGT29_RS28875 (WP_202865556.1, 635 aa), EGT29_RS28880 (WP_202865557.1, 339 aa)
  D-glyceraldehyde + A + H2O = (R)-glycerate + AH2 + H(+)
- CutB, Glyceraldehyde dehydrogenase medium chain (COG1319; EC 1.2.99.8): EGT29_RS00185 (WP_124687128.1, 333 aa), EGT29_RS01425 (WP_124687355.1, 288 aa), EGT29_RS02195 (WP_124687493.1, 294 aa), EGT29_RS02450 (WP_124687541.1, 289 aa), EGT29_RS02795 (WP_124687599.1, 287 aa), EGT29_RS11485 (WP_124689119.1, 282 aa), EGT29_RS12325 (WP_124689275.1, 263 aa), EGT29_RS14625 (WP_124689676.1, 279 aa), EGT29_RS21865 (WP_124690964.1, 303 aa), EGT29_RS22500 (WP_124691074.1, 277 aa), EGT29_RS28050 (WP_124692088.1, 271 aa)
  D-glyceraldehyde + A + H2O = (R)-glycerate + AH2 + H(+)
- CutC, Glyceraldehyde dehydrogenase small chain (COG2080; EC 1.2.99.8): EGT29_RS00180 (WP_202865575.1, 167 aa), EGT29_RS00400 (WP_124687168.1, 167 aa), EGT29_RS01430 (WP_124687356.1, 158 aa), EGT29_RS01790 (WP_124687421.1, 155 aa), EGT29_RS02200 (WP_124687494.1, 168 aa), EGT29_RS02455 (WP_124687542.1, 156 aa), EGT29_RS02790 (WP_124687598.1, 168 aa), EGT29_RS04625 (WP_124687916.1, 182 aa), EGT29_RS10130 (WP_124688907.1, 156 aa), EGT29_RS11490 (WP_161567790.1, 159 aa), EGT29_RS12335 (WP_124689277.1, 165 aa), EGT29_RS13160 (WP_192901827.1, 150 aa), EGT29_RS14620 (WP_124689675.1, 162 aa), EGT29_RS16745 (WP_124690046.1, 153 aa), EGT29_RS22495 (WP_124691073.1, 156 aa), EGT29_RS28045 (WP_124692087.1, 412 aa), EGT29_RS28875 (WP_202865556.1, 635 aa)
  D-glyceraldehyde + A + H2O = (R)-glycerate + AH2 + H(+)
- GckA, Glycerate 2-kinase (COG2379; EC 2.7.1.165): EGT29_RS04440 (WP_124687884.1, 427 aa)
  (R)-glycerate + ATP = (2R)-2-phosphoglycerate + ADP + H(+)
Not found in this genome: GntF (COG1070), GarK (COG1929)

Pathway or system: Non-phosphorylated Entner-Doudoroff pathway.
